Other Amino Acid Metabolism in Martelella mediterranea DSM 17316 MACL11
Subsystem of EMBL GEMs Martelella mediterranea DSM 17316 MACL11, a genome-scale metabolic model of Martelella mediterranea DSM 17316 MACL11. It holds 3 reactions and 6 genes.
The model file names no subsystems; reactions are grouped by the subsystem or pathway that their identifiers have in BiGG, VMH, KEGG or MetaCyc, so a group may be only a fragment of its pathway.

- Choline + NAD+ → Betaine aldehyde + H+ + NADH in the cytosol. Choline dehydrogenase (EC 1.1.1.1), encoded by WP_018067247.1 or WP_033410347.1.
- D-Alanine + H2O + O2 → Hydrogen peroxide + Ammonium + Pyruvate in the cytosol. D amino acid oxidase (EC 1.4.3.3), encoded by WP_018066816.1.
- L-Alanine + Reduced glutathione → Cys-Gly + 5 L Glutamyl L alanine in the cytosol. G glutamyltransferase (EC 2.3.2.2), encoded by WP_018067028.1 or (WP_018067666.1 and WP_026173362.1).

Genes: WP_018067247.1, WP_033410347.1, WP_018066816.1, WP_018067028.1, WP_018067666.1, WP_026173362.1